# Pentose and glucuronate interconversions - Rugosibacter aromaticivorans
KEGG pathway rbu00040
Organism: Rugosibacter aromaticivorans (Prokaryotes > Bacteria > Betaproteobacteria > Rugosibacter)
Genes are placed on KEGG's reference pathway by orthology. The organism may not use every step.
Class: Metabolism > Carbohydrate metabolism

## Reactions
- UDP-glucose <=> UDP-glucuronate. UDP-glucose + H2O + 2 NAD+ <=> UDP-glucuronate + 2 NADH + 2 H+ (R00286, EC 1.1.1.22). Catalysed by UDPglucose 6-dehydrogenase: PG1C_10945.
- D-Glucose 1-phosphate => UDP-glucose. UTP + D-Glucose 1-phosphate <=> Diphosphate + UDP-glucose (R00289, EC 2.7.7.9). Catalysed by UTP--glucose-1-phosphate uridylyltransferase: PG1C_04500.
- 2,5-Dioxopentanoate => 2-Oxoglutarate. 2,5-Dioxopentanoate + NAD+ + H2O <=> 2-Oxoglutarate + NADH + H+ (R11768, EC 1.2.1.-). Catalysed by alpha-ketoglutaric semialdehyde dehydrogenase: PG1C_07940.
- D-Ribulose 5-phosphate <=> D-Xylulose 5-phosphate (R01529, EC 5.1.3.1). Catalysed by ribulose-phosphate 3-epimerase: PG1C_10355.
- D-Ribulose 1-phosphate <=> Glycerone phosphate + Glycolaldehyde (R12696, EC 4.1.2.17). Catalysed by L-fuculose-phosphate aldolase: PG1C_02635.
